CDP-diacylglycerol biosynthesis in Corynebacterium jeikeium K411

Class: Phospholipid metabolism. Proteins placed by automatic annotation (unreviewed entries).

Sub-pathway: CDP-diacylglycerol from sn-glycerol 3-phosphate
Step 3 of 3: phosphatidate cytidylyltransferase (EC 2.7.7.41). Genes: cdsA (jk1171, Q4JV22)
  a 1,2-diacyl-sn-glycero-3-phosphate + CTP + H(+) = a CDP-1,2-diacyl-sn-glycerol + diphosphate [RHEA:16229]
